# Monobactam biosynthesis - Rhodococcus coprophilus
KEGG pathway rcr00261
Organism: Rhodococcus coprophilus (Prokaryotes > Bacteria > Actinomycetota > Rhodococcus)
The steps and any description are KEGG's general ones. This genome's genes are matched to them by orthology.
Class: Metabolism > Biosynthesis of other secondary metabolites

Reactions
* L-4-Hydroxyphenylglycine + L-Arginine + L-Serine => Nocardicin G. 5 ATP + 3 L-4-Hydroxyphenylglycine + L-Arginine + L-Serine + H2O <=> 5 AMP + 5 Diphosphate + Nocardicin G + L-4-Hydroxyphenylglycyl-L-arginine (R10880). Catalysed by MbtH protein: mbtH (NCTC10994_02023).
* L-Aspartate => 4-Phospho-L-aspartate. ATP + L-Aspartate <=> ADP + 4-Phospho-L-aspartate (R00480, EC 2.7.2.4). Catalysed by aspartate kinase: lysC (NCTC10994_02293).
* Sulfate => Adenylyl sulfate. ATP + Sulfate <=> Diphosphate + Adenylyl sulfate (R00529, EC 2.7.7.4). Catalysed by bifunctional enzyme CysN/CysC: cysNC_1 (NCTC10994_01190); sulfate adenylyltransferase subunit 1: cysNC_2 (NCTC10994_04132); sulfate adenylyltransferase subunit 2: cysD_1 (NCTC10994_01191), cysD_2 (NCTC10994_04133).
* Pyruvate + L-Aspartate 4-semialdehyde => (2S,4S)-4-Hydroxy-2,3,4,5-tetrahydrodipicolinate. L-Aspartate 4-semialdehyde + Pyruvate <=> (2S,4S)-4-Hydroxy-2,3,4,5-tetrahydrodipicolinate + H2O (R10147, EC 4.3.3.7). Catalysed by 4-hydroxy-tetrahydrodipicolinate synthase: dapA3 (NCTC10994_00872).
* (2S,4S)-4-Hydroxy-2,3,4,5-tetrahydrodipicolinate => 2,3,4,5-Tetrahydrodipicolinate. 2,3,4,5-Tetrahydrodipicolinate + NAD+ + H2O <=> (2S,4S)-4-Hydroxy-2,3,4,5-tetrahydrodipicolinate + NADH + H+ (R04198, EC 1.17.1.8). Catalysed by 4-hydroxy-tetrahydrodipicolinate reductase: dapB (NCTC10994_00878).
* (2S,4S)-4-Hydroxy-2,3,4,5-tetrahydrodipicolinate => 2,3,4,5-Tetrahydrodipicolinate. 2,3,4,5-Tetrahydrodipicolinate + NADP+ + H2O <=> (2S,4S)-4-Hydroxy-2,3,4,5-tetrahydrodipicolinate + NADPH + H+ (R04199, EC 1.17.1.8). Catalysed by 4-hydroxy-tetrahydrodipicolinate reductase: dapB.

Other genes on the map
* asd (NCTC10994_02292): aspartate-semialdehyde dehydrogenase [K00133; EC 1.2.1.11]
